One subsystem of EMBL GEMs Chitinilyticum litopenaei DSM 21440, a genome-scale metabolic model of Chitinilyticum litopenaei DSM 21440: 3 reactions and 3 genes.
The model file names no subsystems; reactions are grouped by the subsystem or pathway that their identifiers have in BiGG, VMH, KEGG or MetaCyc, so a group may be only a fragment of its pathway.

1. Acyl Carrier Protein Synthase, EC 3.6.1.-
   CoA + H2O → 2 H+ + Pantetheine 4'-phosphate + Adenosine 3',5'-bisphosphate  (cytosol)
   Genes: WP_051304841.1

2. 2C-methyl-D-erythritol 2,4 cyclodiphosphate dehydratase
   2-C-methyl-D-erythritol 2,4-cyclodiphosphate + H+ + Ferredoxin (reduced form 4:2) → 1-hydroxy-2-methyl-2-(E)-butenyl 4-diphosphate + H2O + Ferredoxin (oxidized form 4:2)  (cytosol)
   Genes: WP_028455174.1

3. Phosphopantothenate-cysteine ligase, EC 6.3.2.5
   D-4'-Phosphopantothenate + CTP + L-Cysteine → N-((R)-4-Phosphopantothenoyl)-L-cysteine + CDP + H+ + Phosphate  (cytosol)
   Genes: WP_028455108.1

Genes: WP_051304841.1, WP_028455174.1, WP_028455108.1

Subsystem: Vitamins and Cofactor Biosynthesis